Protoporphyrin-IX biosynthesis in Pseudomonas poae

Class: Porphyrin-containing compound metabolism. Proteins placed by automatic annotation (unreviewed entries).

Sub-pathway: 5-aminolevulinate from L-glutamyl-tRNA(Glu)
Step 1 of 2: glutamyl-tRNA reductase (EC 1.2.1.70). Genes: hemA (CQZ99_15125, A0A2S9EP74)
  (S)-4-amino-5-oxopentanoate + tRNA(Glu) + NADP(+) = L-glutamyl-tRNA(Glu) + NADPH + H(+) [RHEA:12344]
Step 2 of 2: glutamate-1-semialdehyde 2,1-aminomutase (EC 5.4.3.8). Genes: hemL (CQZ99_22680, A0A2S9ECL7)
  (S)-4-amino-5-oxopentanoate = 5-aminolevulinate [RHEA:14265]

Sub-pathway: coproporphyrinogen-III from 5-aminolevulinate
Step 1 of 4: porphobilinogen synthase (EC 4.2.1.24). Genes: CQZ99_27760 (A0A2S9E3Q4), CQZ99_13920 (A0A2S9ESP8)
  2 5-aminolevulinate = porphobilinogen + 2 H2O + H(+) [RHEA:24064]
Step 2 of 4: hydroxymethylbilane synthase (EC 2.5.1.61). Genes: hemC (CQZ99_07025, A0A2S9EWZ5)
  4 porphobilinogen + H2O = hydroxymethylbilane + 4 NH4(+) [RHEA:13185]
Step 3 of 4: uroporphyrinogen-III synthase (EC 4.2.1.75). Genes: CQZ99_07030 (A0A2S9EX25)
  hydroxymethylbilane = uroporphyrinogen III + H2O [RHEA:18965]
Step 4 of 4: uroporphyrinogen decarboxylase (EC 4.1.1.37). Genes: hemE (CQZ99_01755, A0A2S9EYQ2)
  uroporphyrinogen III + 4 H(+) = coproporphyrinogen III + 4 CO2 [RHEA:19865]

Sub-pathway: protoporphyrinogen-IX from coproporphyrinogen-III (AdoMet route)
Step 1 of 1: coproporphyrinogen dehydrogenase (EC 1.3.98.3). Genes: hemN (CQZ99_15480, A0A2S9ENH9)
  coproporphyrinogen III + 2 S-adenosyl-L-methionine = protoporphyrinogen IX + 2 5'-deoxyadenosine + 2 L-methionine + 2 CO2 [RHEA:15425]

Sub-pathway: protoporphyrinogen-IX from coproporphyrinogen-III (O2 route)
Step 1 of 1: coproporphyrinogen oxidase (EC 1.3.3.3). Genes: hemF (CQZ99_05920, A0A2S9EW87)
  coproporphyrinogen III + O2 + 2 H(+) = protoporphyrinogen IX + 2 CO2 + 2 H2O [RHEA:18257]

Sub-pathway: protoporphyrin-IX from protoporphyrinogen-IX
Step 1 of 1. Genes: CQZ99_18660 (A0A2S9EI29)
  protoporphyrinogen IX + 3 A = protoporphyrin IX + 3 AH2 [RHEA:62000]
